Organism: Pipra filicauda. Proteins placed by automatic annotation (unreviewed entries).

Sub-pathway: pyridoxine 5'-phosphate from D-erythrose 4-phosphate
Step 3 of 5: phosphoserine transaminase (EC 2.6.1.52). Genes: PSAT1 (A0A6J2G367)
  O-phospho-L-serine + 2-oxoglutarate = 3-phosphooxypyruvate + L-glutamate [RHEA:14329]

Pathway: pyridoxine 5'-phosphate biosynthesis (cofactor biosynthesis) in Pipra filicauda.
